Cationic antimicrobial peptide (CAMP) resistance - Burkholderia contaminans
KEGG pathway bcon01503
Organism: Burkholderia contaminans (Prokaryotes > Bacteria > Betaproteobacteria > Burkholderia)
Derived from the reference map by orthology, which does not show that the pathway is active here.
Class: Human Diseases > Drug resistance: antimicrobial

Cationic antimicrobial peptides (CAMPs) play an important role in host defense against microbial infection and are key components of the innate immune response. These are found among all classes of life ranging from prokaryotes to humans. In addition to the natural peptides, thousands of synthetic variants have been produced. CAMPs weaken the integrity of the bacterial inner and outer membranes and subsequently kill bacterial cells. On the other hand, bacteria have developed a number of mechanisms against CAMPs. These resistance mechanisms include decreased affinity to CAMPs by substitution of anionic cell surface constituents with cationic molecules; biosynthesis and crosslinking of cell envelope components; external trapping mechanisms that bind or neutralize the CAMPs by direct secretion of proteins, or the release of CAMPs binding molecules from the host cell surface; membrane efflux pumps; and production of peptidases.

[Interactions and regulation (reference wiring, genes placed by orthology)]
* NL30_35965 [basR] induces expression of NL30_13530 [arnC] and NL30_13515 [arnD].
* NL30_33635 [acrA]/NL30_26115 [acrA]/NL30_31430 [acrA] binds NL30_33630 [acrB]/NL30_26110 [acrB].
* The complex of NL30_33635 [acrA]/NL30_26115 [acrA]/NL30_31430 [acrA] + NL30_33630 [acrB]/NL30_26110 [acrB] binds NL30_02730 [tolC].
* NL30_12765 [lpxA] activates KDO2-lipid A.

[Genes]
* NL30_13530: UDP-4-amino-4-deoxy-L-arabinose-oxoglutarate aminotransferase [K10012; EC 2.4.2.53]
* NL30_13515: chitin deacetylase [K13014; EC 3.5.1.-]
* NL30_35965: regulator [K07771]
* NL30_01815: cell wall hydrolase [K01448; EC 3.5.1.28]
* NL30_25905: N-acetylmuramoyl-L-alanine amidase [K01448; EC 3.5.1.28]
* NL30_10005: serine peptidase [K04771; EC 3.4.21.107]
* NL30_26150: peptidase [K04771; EC 3.4.21.107]
* NL30_24295: hypothetical protein [K04771; EC 3.4.21.107]
* NL30_03680: peptidase S1 and S6, chymotrypsin/Hap [K04771; EC 3.4.21.107]
* NL30_27705: thiol:disulfide interchange protein [K03673; EC 1.8.4.15]
* NL30_12380: peptidylprolyl isomerase [K03767; EC 5.2.1.8]
* NL30_33635: hemolysin D [K03585]
* NL30_26115: hemolysin D [K03585]
* NL30_31430: RND transporter MFP subunit [K03585]
* NL30_33630: multidrug transporter [K18138]
* NL30_26110: multidrug transporter [K18138]
* NL30_02730: RND transporter [K12340]
* NL30_12765: UDP-N-acetylglucosamine acyltransferase [K00677; EC 2.3.1.129]
* NL30_03770: membrane protein [K14205; EC 2.3.2.3]
